Organism: Lactuca sativa
Source: MapMan bin assignment (PLAZA 5.0)

Genes assigned to this bin (8):
Lsat_1_v5_gn_4_31161, Lsat_1_v5_gn_4_153980, Lsat_1_v5_gn_5_85080, Lsat_1_v5_gn_2_79501, Lsat_1_v5_gn_2_79581, Lsat_1_v5_gn_2_79541, Lsat_1_v5_gn_2_79481, Lsat_1_v5_gn_2_79600

MapMan bin: Photosynthesis > calvin cycle > ribulose-1,5-bisphosphat carboxylase/oxygenase (RuBisCo) activity > RuBisCo heterodimer > small subunit
Identifier: 1.2.1.1.2
Parent bin: Photosynthesis > calvin cycle > ribulose-1,5-bisphosphat carboxylase/oxygenase (RuBisCo) activity > RuBisCo heterodimer
